EMBL GEMs Marinobacter hydrocarbonoclasticus ATCC 49840: Tyrosine, Tryptophan, and Phenylalanine Metabolism
Organism: Marinobacter hydrocarbonoclasticus ATCC 49840
20 reactions and 26 genes.
The model file names no subsystems; reactions are grouped by the subsystem or pathway that their identifiers have in BiGG, VMH, KEGG or MetaCyc, so a group may be only a fragment of its pathway.

reaction | equation | compartment | EC | gene rule | PMID
DDPA: 3-deoxy-D-arabino-heptulosonate 7-phosphate synthetase | D-Erythrose 4-phosphate + H2O + Phosphoenolpyruvate → 2-Dehydro-3-deoxy-D-arabino-heptonate 7-phosphate + Phosphate | cytosol | 2.5.1.54 | MARHY_RS08360 or MARHY_RS16120 or MARHY_RS06610 | -
DHQS: 3-dehydroquinate synthase | 2-Dehydro-3-deoxy-D-arabino-heptonate 7-phosphate → 3-Dehydroquinate + Phosphate | cytosol | 4.2.3.4 | aroB | -
DHQTi: 3-dehydroquinate dehydratase, irreversible | 3-Dehydroquinate → 3-Dehydroshikimate + H2O | cytosol | 4.2.1.10 | aroQ | -
SHK3Dr: Shikimate dehydrogenase | 3-Dehydroshikimate + H+ + NADPH ⇌ NADP+ + Shikimate | cytosol | 1.1.1.282 | aroE | -
SHKK: Shikimate kinase | ATP + Shikimate → ADP + H+ + Shikimate 5-phosphate | cytosol | 2.7.1.71 | aroK or MARHY_RS06150 | -
PSCVT: 3-phosphoshikimate 1-carboxyvinyltransferase | Phosphoenolpyruvate + Shikimate 5-phosphate ⇌ 5-O-(1-Carboxyvinyl)-3-phosphoshikimate + Phosphate | cytosol | 2.5.1.19 | MARHY_RS10715 | -
CHORS: Chorismate synthase | 5-O-(1-Carboxyvinyl)-3-phosphoshikimate → Chorismate + Phosphate | cytosol | 4.2.3.5 | aroC | -
ANS: Anthranilate synthase | Chorismate + L-Glutamine → Anthranilate + L-Glutamate + H+ + Pyruvate | cytosol | 4.1.3.27 | MARHY_RS06175 or (trpE and MARHY_RS16280) | -
ANPRT: Anthranilate phosphoribosyltransferase | Anthranilate + 5-Phospho-alpha-D-ribose 1-diphosphate → Diphosphate + N-(5-Phospho-D-ribosyl)anthranilate | cytosol | 2.4.2.18 | trpD | -
PRAIi: Phosphoribosylanthranilate isomerase (irreversible) | N-(5-Phospho-D-ribosyl)anthranilate → 1-(2-Carboxyphenylamino)-1-deoxy-D-ribulose 5-phosphate | cytosol | 5.3.1.24 | MARHY_RS08290 | -
IGPS: Indole-3-glycerol-phosphate synthase | 1-(2-Carboxyphenylamino)-1-deoxy-D-ribulose 5-phosphate + H+ → C'-(3-Indolyl)-glycerol 3-phosphate + CO2 + H2O | cytosol | 4.1.1.48 | trpC | -
TRPS1: Tryptophan synthase (indoleglycerol phosphate) | C'-(3-Indolyl)-glycerol 3-phosphate + L-Serine → Glyceraldehyde 3-phosphate + H2O + L-Tryptophan | cytosol | 4.2.1.20 | (WP_014421379.1 and trpA) or (trpA and MARHY_RS14315) | -
TRPS3: Tryptophan synthase (indoleglycerol phosphate) | C'-(3-Indolyl)-glycerol 3-phosphate → Glyceraldehyde 3-phosphate + Indole | cytosol | 4.2.1.20 | trpA | -
TRPS2: Tryptophan synthase (indole) | Indole + L-Serine → H2O + L-Tryptophan | cytosol | 4.2.1.20 | WP_014421379.1 or MARHY_RS14315 | -
PHETA1: Phenylalanine transaminase | 2-Oxoglutarate + L-Phenylalanine ⇌ L-Glutamate + Phenylpyruvate | cytosol | 2.6.1.9 | MARHY_RS04850 or MARHY_RS05705 or MARHY_RS09505 or MARHY_RS10675 or hisC or MARHY_RS03085 | -
TYRTA: Tyrosine transaminase | 2-Oxoglutarate + L-Tyrosine ⇌ 3-(4-Hydroxyphenyl)pyruvate + L-Glutamate | cytosol | 2.6.1.1, 2.6.1.5, 2.6.1.57 | MARHY_RS04850 or MARHY_RS05705 or MARHY_RS10675 or hisC | -
IOR2b: Indolepyruvate ferredoxin oxidoreductase (phenylpyvurate) | CoA + Phenylpyruvate + Ferredoxin (oxidized form 4:2) ⇌ CO2 + H+ + Phenylacetyl-CoA + Ferredoxin (reduced form 4:2) | cytosol | - | - | -
CHORM: Chorismate mutase | Chorismate → Prephenate | cytosol | 5.4.99.5 | pheA or MARHY_RS06610 | -
PPND: Prephenate dehydrogenase | NAD+ + Prephenate → 3-(4-Hydroxyphenyl)pyruvate + CO2 + NADH | cytosol | 1.3.1.12 | MARHY_RS10715 | -
PPNDH: Prephenate dehydratase | H+ + Prephenate → CO2 + H2O + Phenylpyruvate | cytosol | 4.2.1.91 | pheA | -